Regulon: gene17750-v1.0-hybrid targets
Species: Fragaria vesca
Database: PlantRegMap
Method: promoter motif matches that lie in conserved elements or pass the FunTFBS conservation filter

Targets with a functional binding site (FunTFBS) (9):
gene32028-v1.0-hybrid, gene09407-v1.0-hybrid, gene13236-v1.0-hybrid, gene01303-v1.0-hybrid, gene06753-v1.0-hybrid, gene24796-v1.0-hybrid, gene21148-v1.0-hybrid, gene22570-v1.0-hybrid, gene05995-v1.0-hybrid

Targets with a motif in a conserved element (91):
gene00581-v1.0-hybrid, gene00786-v1.0-hybrid, gene21253-v1.0-hybrid, gene14618-v1.0-hybrid, gene22481-v1.0-hybrid, gene31351-v1.0-hybrid, gene08769-v1.0-hybrid, gene04168-v1.0-hybrid, gene18752-v1.0-hybrid, gene29263-v1.0-hybrid, gene03853-v1.0-hybrid, gene23439-v1.0-hybrid, gene27891-v1.0-hybrid, gene17869-v1.0-hybrid, gene16679-v1.0-hybrid, gene08754-v1.0-hybrid, gene09280-v1.0-hybrid, gene03825-v1.0-hybrid, gene02070-v1.0-hybrid, gene18488-v1.0-hybrid, gene14318-v1.0-hybrid, gene14674-v1.0-hybrid, gene23532-v1.0-hybrid, gene02276-v1.0-hybrid, gene19752-v1.0-hybrid,
gene15490-v1.0-hybrid, gene32651-v1.0-hybrid, gene32201-v1.0-hybrid, gene11557-v1.0-hybrid, gene21885-v1.0-hybrid, gene18963-v1.0-hybrid, gene31463-v1.0-hybrid, gene23026-v1.0-hybrid, gene32232-v1.0-hybrid, gene29874-v1.0-hybrid, gene17411-v1.0-hybrid, gene03521-v1.0-hybrid, gene07907-v1.0-hybrid, gene19340-v1.0-hybrid, gene24740-v1.0-hybrid, gene32148-v1.0-hybrid, gene01837-v1.0-hybrid, gene30331-v1.0-hybrid, gene12991-v1.0-hybrid, gene02087-v1.0-hybrid, gene28602-v1.0-hybrid, gene06066-v1.0-hybrid, gene09163-v1.0-hybrid, gene06702-v1.0-hybrid, gene12965-v1.0-hybrid,
gene08768-v1.0-hybrid, gene17188-v1.0-hybrid, gene05769-v1.0-hybrid, gene05110-v1.0-hybrid, gene06834-v1.0-hybrid, gene09593-v1.0-hybrid, gene00370-v1.0-hybrid, gene30723-v1.0-hybrid, gene29248-v1.0-hybrid, gene03339-v1.0-hybrid, gene14296-v1.0-hybrid, gene24880-v1.0-hybrid, gene19555-v1.0-hybrid, gene18964-v1.0-hybrid, gene28489-v1.0-hybrid, gene18489-v1.0-hybrid, gene03664-v1.0-hybrid, gene34942-v1.0-hybrid, gene11182-v1.0-hybrid, gene14297-v1.0-hybrid, gene03798-v1.0-hybrid, gene06387-v1.0-hybrid, gene20275-v1.0-hybrid, gene11462-v1.0-hybrid, gene02065-v1.0-hybrid,
gene11316-v1.0-hybrid, gene25713-v1.0-hybrid, gene21365-v1.0-hybrid, gene15548-v1.0-hybrid, gene17727-v1.0-hybrid, gene19554-v1.0-hybrid, gene31405-v1.0-hybrid, gene31587-v1.0-hybrid, gene27673-v1.0-hybrid, gene20276-v1.0-hybrid, gene24786-v1.0-hybrid, gene21118-v1.0-hybrid, gene21838-v1.0-hybrid, gene17931-v1.0-hybrid, gene27858-v1.0-hybrid, gene08608-v1.0-hybrid
